Organism: Mycobacterium paraseoulense. Proteins placed by automatic annotation (unreviewed entries).

Sub-pathway: 5-aminolevulinate from L-glutamyl-tRNA(Glu)
Step 1 of 2: glutamyl-tRNA reductase (EC 1.2.1.70). Genes: hemA (BST39_13655, A0A1X0IAS6)
  (S)-4-amino-5-oxopentanoate + tRNA(Glu) + NADP(+) = L-glutamyl-tRNA(Glu) + NADPH + H(+) [RHEA:12344]
Step 2 of 2: glutamate-1-semialdehyde 2,1-aminomutase (EC 5.4.3.8). Genes: hemL (BST39_13570, A0A1X0I9S9)
  (S)-4-amino-5-oxopentanoate = 5-aminolevulinate [RHEA:14265]

Sub-pathway: coproporphyrinogen-III from 5-aminolevulinate
Step 1 of 4: porphobilinogen synthase (EC 4.2.1.24). Genes: BST39_13640 (A0A1X0I9T9)
  2 5-aminolevulinate = porphobilinogen + 2 H2O + H(+) [RHEA:24064]
Step 4 of 4: uroporphyrinogen decarboxylase (EC 4.1.1.37). Genes: hemE (BST39_20430, A0A1X0I6F6)
  uroporphyrinogen III + 4 H(+) = coproporphyrinogen III + 4 CO2 [RHEA:19865]

Pathway: protoporphyrin-IX biosynthesis (porphyrin-containing compound metabolism) in Mycobacterium paraseoulense.
